Organism: Salvia bowleyana
Source: MapMan bin assignment (PLAZA 5.0)

Acyl carrier protein (5):
SalBow1G6741, SalBow1G5265, SalBow4G1172, SalBow5G4074, SalBow6G4401

Phosphopantetheinyl transferase (1):
SalBow3G3316

Malonyl-CoA synthetase (1):
SalBow2G1665

Malonyl-CoA:ACP transacylase (1):
SalBow2G1640

Ketoacyl-ACP (2):
SalBow4G1832, SalBow8G3370

Hydroxyacyl-ACP dehydratase (1):
SalBow7G0817

Enoyl-ACP reductase (1):
SalBow3G0013

MapMan bin: Lipid metabolism > fatty acid biosynthesis > mitochondrial fatty acid synthase (mtFAS) system
Identifier: 5.1.5
Parent bin: Lipid metabolism > fatty acid biosynthesis
Child terms with annotated genes: Lipid metabolism > fatty acid biosynthesis > mitochondrial fatty acid synthase (mtFAS) system > acyl carrier protein (mtACP) (5); Lipid metabolism > fatty acid biosynthesis > mitochondrial fatty acid synthase (mtFAS) system > phosphopantetheinyl transferase (mtPPT) (1); Lipid metabolism > fatty acid biosynthesis > mitochondrial fatty acid synthase (mtFAS) system > malonyl-CoA synthetase (mtMCS) (1); Lipid metabolism > fatty acid biosynthesis > mitochondrial fatty acid synthase (mtFAS) system > malonyl-CoA:ACP transacylase (MCAT) (1); Lipid metabolism > fatty acid biosynthesis > mitochondrial fatty acid synthase (mtFAS) system > ketoacyl-ACP synthase (mtKAS) (2); Lipid metabolism > fatty acid biosynthesis > mitochondrial fatty acid synthase (mtFAS) system > hydroxyacyl-ACP dehydratase (mtHD) (1); Lipid metabolism > fatty acid biosynthesis > mitochondrial fatty acid synthase (mtFAS) system > enoyl-ACP reductase (mtER) (1)
